Organism: Phyllostachys edulis
Source: MapMan bin assignment (PLAZA 5.0)

Biosynthesis (36):
PH02Gene35619, PH02Gene21305, PH02Gene33389, PH02Gene20020, PH02Gene30515, PH02Gene22722, PH02Gene25346, PH02Gene12876, PH02Gene20702, PH02Gene29187, PH02Gene46758, PH02Gene22403, PH02Gene40263, PH02Gene49074, PH02Gene01695, PH02Gene11990, PH02Gene32416, PH02Gene47358, PH02Gene01437, PH02Gene40448, PH02Gene16977, PH02Gene00977, PH02Gene04562, PH02Gene44087, PH02Gene33732,
PH02Gene47251, PH02Gene45193, PH02Gene08083, PH02Gene35550, PH02Gene31446, PH02Gene40520, PH02Gene08449, PH02Gene30203, PH02Gene43214, PH02Gene31018, PH02Gene18429

Perception and signal transduction (56):
PH02Gene00342, PH02Gene01096, PH02Gene04797, PH02Gene04868, PH02Gene05183, PH02Gene05786, PH02Gene07260, PH02Gene08019, PH02Gene08183, PH02Gene09447, PH02Gene09855, PH02Gene11687, PH02Gene11768, PH02Gene13612, PH02Gene13780, PH02Gene13861, PH02Gene14808, PH02Gene15129, PH02Gene18317, PH02Gene18320, PH02Gene18336, PH02Gene21053, PH02Gene21205, PH02Gene21260, PH02Gene21608,
PH02Gene22615, PH02Gene23108, PH02Gene23351, PH02Gene24406, PH02Gene24407, PH02Gene25596, PH02Gene26606, PH02Gene26773, PH02Gene29316, PH02Gene30734, PH02Gene31843, PH02Gene32035, PH02Gene33224, PH02Gene33414, PH02Gene34486, PH02Gene35280, PH02Gene37404, PH02Gene42341, PH02Gene42537, PH02Gene42667, PH02Gene44091, PH02Gene44390, PH02Gene45228, PH02Gene45441, PH02Gene46298,
PH02Gene46467, PH02Gene47955, PH02Gene48403, PH02Gene48666, PH02Gene49695, PH02Gene49758

Conjugation and degradation (24):
PH02Gene17149, PH02Gene33257, PH02Gene17863, PH02Gene15636, PH02Gene00699, PH02Gene20807, PH02Gene13478, PH02Gene19019, PH02Gene33259, PH02Gene29893, PH02Gene20808, PH02Gene06282, PH02Gene31472, PH02Gene20804, PH02Gene33258, PH02Gene43811, PH02Gene15301, PH02Gene22616, PH02Gene06333, PH02Gene30452, PH02Gene06118, PH02Gene41020, PH02Gene23111, PH02Gene14913

MapMan bin: Phytohormone action > cytokinin
Identifier: 11.4
Parent bin: Phytohormone action
Child terms with annotated genes: Phytohormone action > cytokinin > biosynthesis (36); Phytohormone action > cytokinin > perception and signal transduction (56); Phytohormone action > cytokinin > conjugation and degradation (24)
